Tetrahydrofolate interconversion in Zafaria cholistanensis

Class: One-carbon metabolism. Proteins placed by automatic annotation (unreviewed entries).

Member: glycine hydroxymethyltransferase (EC 2.1.2.1). Genes: glyA_1 (NCCP1664_21740, A0A5A7NSG2), glyA_2 (NCCP1664_28260, A0A5A7NVT6)
  (6R)-5,10-methylene-5,6,7,8-tetrahydrofolate + glycine + H2O = (6S)-5,6,7,8-tetrahydrofolate + L-serine [RHEA:15481]
Member: methylenetetrahydrofolate reductase (NADH) (EC 1.5.1.54); methylenetetrahydrofolate reductase [NAD(P)H] (EC 1.5.1.20). Genes: NCCP1664_17320 (A0A5A7NRP7)
  (6S)-5-methyl-5,6,7,8-tetrahydrofolate + NAD(+) = (6R)-5,10-methylene-5,6,7,8-tetrahydrofolate + NADH + H(+) [RHEA:19821]
Member: formate--tetrahydrofolate ligase (EC 6.3.4.3). Genes: fhs (NCCP1664_14960, A0A5A7NQC4)
  (6S)-5,6,7,8-tetrahydrofolate + formate + ATP = (6R)-10-formyltetrahydrofolate + ADP + phosphate [RHEA:20221]
Member: methylenetetrahydrofolate dehydrogenase (NADP(+)) (EC 1.5.1.5); methenyltetrahydrofolate cyclohydrolase (EC 3.5.4.9). Genes: folD_2 (NCCP1664_21750, A0A5A7NS91)
  (6R)-5,10-methylene-5,6,7,8-tetrahydrofolate + NADP(+) = (6R)-5,10-methenyltetrahydrofolate + NADPH [RHEA:22812]
  (6R)-5,10-methenyltetrahydrofolate + H2O = (6R)-10-formyltetrahydrofolate + H(+) [RHEA:23700]
Member: methenyltetrahydrofolate cyclohydrolase (EC 3.5.4.9); methylenetetrahydrofolate dehydrogenase (NADP(+)) (EC 1.5.1.5). Genes: folD_1 (NCCP1664_18330, A0A5A7NU21)
  (6R)-5,10-methenyltetrahydrofolate + H2O = (6R)-10-formyltetrahydrofolate + H(+) [RHEA:23700]
  (6R)-5,10-methylene-5,6,7,8-tetrahydrofolate + NADP(+) = (6R)-5,10-methenyltetrahydrofolate + NADPH [RHEA:22812]
